Pyridoxal 5'-phosphate biosynthesis in Herbidospora galbida

Class: Cofactor biosynthesis. Proteins placed by automatic annotation (unreviewed entries).

Member: pyridoxal 5'-phosphate synthase (glutamine hydrolyzing) (EC 4.3.3.6). Genes: pdxS (FDA94_37485, A0A4U3LRV2)
  aldehydo-D-ribose 5-phosphate + D-glyceraldehyde 3-phosphate + L-glutamine = pyridoxal 5'-phosphate + L-glutamate + phosphate + 3 H2O + H(+) [RHEA:31507]
Member: pyridoxal 5'-phosphate synthase (glutamine hydrolyzing) (EC 4.3.3.6); glutaminase (EC 3.5.1.2). Genes: pdxT (FDA94_37480, A0A4U3LV83)
  aldehydo-D-ribose 5-phosphate + D-glyceraldehyde 3-phosphate + L-glutamine = pyridoxal 5'-phosphate + L-glutamate + phosphate + 3 H2O + H(+) [RHEA:31507]
  L-glutamine + H2O = L-glutamate + NH4(+) [RHEA:15889]
